L-methionine biosynthesis via salvage pathway in Haemonchus placei

Class: Amino-acid biosynthesis. Proteins placed by automatic annotation (unreviewed entries).

Sub-pathway: S-methyl-5-thio-alpha-D-ribose 1-phosphate from S-methyl-5'-thioadenosine (phosphorylase route)
Step 1 of 1: S-methyl-5'-thioadenosine phosphorylase (EC 2.4.2.28). Genes: HPLM_LOCUS394 (A0A0N4VSX6)
  S-methyl-5'-thioadenosine + phosphate = 5-(methylsulfanyl)-alpha-D-ribose 1-phosphate + adenine [RHEA:11852]

Sub-pathway: L-methionine from S-methyl-5-thio-alpha-D-ribose 1-phosphate
Step 3 of 6: acireductone synthase (EC 3.1.3.77). Genes: HPLM_LOCUS15701 (A0A0N4WVI2)
  5-methylsulfanyl-2,3-dioxopentyl phosphate + H2O = 1,2-dihydroxy-5-(methylsulfanyl)pent-1-en-3-one + phosphate [RHEA:21700]
